A KEGG organism pathway
Organism: Pongo pygmaeus (Bornean orangutan) (Eukaryotes > Animals > Mammals > Primates)
Genes are placed on KEGG's reference pathway by orthology. The organism may not use every step.

## Interactions and regulation (reference wiring, genes placed by orthology)
Key: -> activation, -| inhibition, => induced expression, =| repressed expression, --- binding, -+- dissociation, ..> indirect effect, -/- lost interaction, ... state change.
HSPB1 -| NFKB1/RELA (indirect effect)
GNA11/GNA14/129044246 [GNAQ] -> PLCB3 group (PLCB3, PLCB2, PLCB4, PLCB1) (indirect effect)
PLCB3 group -> PRKCA/PRKCB/PRKCG via Diacylglycerol
GNAS/GNAL/129021438 [GNAS] -> ADCY1 (indirect effect)
IL1B -> IL1R1/IL1R2
IL1R1/IL1R2 -> NFKB1/RELA (indirect effect)
the complex of CD14 + TLR2/TLR4 -> NFKB1/RELA (indirect effect)
ITGB2/ITGAM -> PIK3R2 group (PIK3R2, PIK3R1, PIK3R3, PIK3CD, PIK3CB, PIK3CA)
PIK3R2 group -> Hydrogen peroxide (indirect effect)
PRDX1 -| Hydrogen peroxide
SERPINB10 group (SERPINB10, SERPINB13, SERPINB9, SERPINB6, 129018873 [SERPINB], 129018970 [SERPINB], 129019051 [SERPINB]) -| CTSG

## Genes
PIK3CD (129008277): (RefSeq) phosphatidylinositol 4,5-bisphosphate 3-kinase catalytic subunit delta isoform isoform X1 [K00922; EC 2.7.1.153]
PIK3CB (129033450): (RefSeq) phosphatidylinositol 4,5-bisphosphate 3-kinase catalytic subunit beta isoform isoform X1 [K00922; EC 2.7.1.153]
PIK3CA (129034089): (RefSeq) phosphatidylinositol 4,5-bisphosphate 3-kinase catalytic subunit alpha isoform [K00922; EC 2.7.1.153]
CTSG (129012916): cathepsin G [K01319; EC 3.4.21.20]
ARG2 (129012206): (RefSeq) arginase-2, mitochondrial [K01476; EC 3.5.3.1]
ARG1 (129038353): (RefSeq) arginase-1 [K01476; EC 3.5.3.1]
CASP3 (129034663): (RefSeq) caspase-3 [K02187; EC 3.4.22.56]
NFKB1 (129034831): nuclear factor NF-kappa-B p105 subunit [K02580]
PIK3R2 (129020276): phosphoinositide-3-kinase regulatory subunit alpha/beta/delta [K02649]
PIK3R1 (129036613): phosphoinositide-3-kinase regulatory subunit alpha/beta/delta [K02649]
PIK3R3 (129037454): phosphoinositide-3-kinase regulatory subunit alpha/beta/delta [K02649]
PRKCA (129018207): (RefSeq) protein kinase C alpha type isoform X1 [K02677; EC 2.7.11.13]
TNF (129038427): (RefSeq) tumor necrosis factor isoform X1 [K03156]
C8A (129014211): complement component 8 subunit alpha [K03997]
C8B (129037003): complement component 8 subunit beta [K03998]
C8G (129044741): complement component 8 subunit gamma [K03999]
C9 (129036742): complement component 9 [K04000]
PRKACA (129019356): (RefSeq) cAMP-dependent protein kinase catalytic subunit alpha isoform X1 [K04345; EC 2.7.11.11]
PRKACB (129034992): (RefSeq) cAMP-dependent protein kinase catalytic subunit beta isoform X1 [K04345; EC 2.7.11.11]
PRKACG (129044040): (RefSeq) cAMP-dependent protein kinase catalytic subunit gamma [K04345; EC 2.7.11.11]
IL1R1 (129030563): interleukin 1 receptor type I [K04386]
IL1R2 (129030561): interleukin 1 receptor type II [K04387]
CD14 (129037285): monocyte differentiation antigen CD14 [K04391]
HSPB1 (129041190): (RefSeq) heat shock protein beta-1 [K04455]
IL1B (129030333): (RefSeq) interleukin-1 beta [K04519]
129021438: guanine nucleotide-binding protein G(s) subunit alpha [K04632]
GNAS (129021439): guanine nucleotide-binding protein G(s) subunit alpha [K04632]
GNAL (129018752): guanine nucleotide-binding protein G(olf) subunit alpha [K04633]
129044246: guanine nucleotide-binding protein G(q) subunit alpha [K04634]
GNA11 (129020216): guanine nucleotide-binding protein subunit alpha-11 [K04635]
GNA14 (129044197): guanine nucleotide-binding protein subunit alpha-14 [K04636]
IFNG (129010659): (RefSeq) interferon gamma [K04687]
RELA (129008417): transcription factor p65 [K04735]
IL6 (129040398): (RefSeq) interleukin-6 isoform X1 [K05405]
IL12A (129033150): (RefSeq) interleukin-12 subunit alpha [K05406]
IL12B (129036747): (RefSeq) interleukin-12 subunit beta [K05425]
CSF2 (129037392): (RefSeq) granulocyte-macrophage colony-stimulating factor [K05427]
IL10 (129032072): (RefSeq) interleukin-10 [K05443]
CXCL1 (129035073): growth-regulated alpha protein [K05505]
129035198: C-X-C motif chemokine 3 [K05505]
129035701: C-X-C motif chemokine 2 [K05505]
LAMC1 (129016255): laminin, gamma 1 [K05635]
LAMB1 (129040175): laminin, beta 1 [K05636]
LAMA1 (129018973): laminin, alpha 1/2 [K05637]
LAMA2 (129037964): laminin, alpha 1/2 [K05637]
ACTN1 (129012146): actinin alpha 1/4 [K05699]
ACTN4 (129019625): actinin alpha 1/4 [K05699]
VCL (129045231): vinculin [K05700]
FN1 (129031315): fibronectin 1 [K05717]
PTK2 (129043107): (RefSeq) focal adhesion kinase 1 isoform X1 [K05725; EC 2.7.10.2]
PLCB3 (129008805): (RefSeq) 1-phosphatidylinositol 4,5-bisphosphate phosphodiesterase beta-3 [K05858; EC 3.1.4.11]
PLCB2 (129014406): (RefSeq) 1-phosphatidylinositol 4,5-bisphosphate phosphodiesterase beta-2 isoform X1 [K05858; EC 3.1.4.11]
PLCB4 (129021599): (RefSeq) 1-phosphatidylinositol 4,5-bisphosphate phosphodiesterase beta-4 isoform X5 [K05858; EC 3.1.4.11]
PLCB1 (129022097): (RefSeq) 1-phosphatidylinositol 4,5-bisphosphate phosphodiesterase beta-1 isoform X2 [K05858; EC 3.1.4.11]
COL1A1 (129017208): collagen type I alpha [K06236]
COL1A2 (129040273): collagen type I alpha [K06236]
COL4A2 (129011955): collagen type IV alpha [K06237]
COL4A1 (129011956): collagen type IV alpha [K06237]
COL4A5 (129024664): collagen type IV alpha [K06237]
COL4A6 (129025087): collagen type IV alpha [K06237]
COL4A4 (129032156): collagen type IV alpha [K06237]
COL4A3 (129032158): collagen type IV alpha [K06237]
LAMA3 (129018939): laminin, alpha 3/5 [K06240]
LAMA5 (129021938): laminin, alpha 3/5 [K06240]
LAMA4 (129039577): laminin, alpha 4 [K06241]
LAMB2 (129033322): laminin, beta 2 [K06243]
LAMB3 (129029964): laminin, beta 3 [K06244]
LAMB4 (129040176): laminin, beta 4 [K06245]
LAMC2 (129009870): laminin, gamma 2 [K06246]
LAMC3 (129044004): laminin, gamma 3 [K06247]
CD1A (129006243): T-cell surface glycoprotein CD1 [K06448]
CD1B (129009379): T-cell surface glycoprotein CD1 [K06448]
CD1D (129017028): T-cell surface glycoprotein CD1 [K06448]
CD1E (129038661): T-cell surface glycoprotein CD1 [K06448]
CD1C (129040589): T-cell surface glycoprotein CD1 [K06448]
ITGAM (129015874): integrin alpha M [K06461]
ITGB2 (129022408): integrin beta 2 [K06464]
RAB5A (129032546): Ras-related protein Rab-5A [K07887]
129040898: Ras-related protein Rab-5A [K07887]
RAB5B (129009304): Ras-related protein Rab-5B [K07888]
RAB5C (129017266): Ras-related protein Rab-5C [K07889]
RAB7A (129033507): Ras-related protein Rab-7A [K07897; EC 3.6.5.2]
RAB7B (129014776): Ras-related protein Rab-7B [K07898]
ADCY1 (129040360): (RefSeq) adenylate cyclase type 1 [K08041; EC 4.6.1.1]
129035087: interleukin-8-like [K10030]
CXCL8 (129035726): (RefSeq) interleukin-8 [K10030]
TLR2 (129035412): toll-like receptor 2 [K10159]
TLR4 (129044357): toll-like receptor 4 [K10160]
MUC2 (129007955): mucin-2 [K10955]
NOS2 (129018293): (RefSeq) nitric oxide synthase, inducible isoform X1 [K13241; EC 1.14.13.39]
PRDX1 (129037861): (RefSeq) peroxiredoxin-1 [K13279; EC 1.11.1.24]
TGFB1 (129021011): (RefSeq) transforming growth factor beta-1 proprotein isoform X2 [K13375]
TGFB2 (129007599): (RefSeq) transforming growth factor beta-2 proprotein isoform X2 [K13376]
TGFB3 (129012456): (RefSeq) transforming growth factor beta-3 proprotein isoform X1 [K13377]
SERPINB10 (129018848): (RefSeq) serpin B10 [K13963]
129018873: serpin B3 isoform X1 [K13963]
SERPINB13 (129018924): (RefSeq) serpin B13 isoform X1 [K13963]
129018970: serpin B3-like [K13963]
129019051: serpin B6-like [K13963]
SERPINB9 (129038422): (RefSeq) serpin B9 [K13963]
SERPINB6 (129038513): (RefSeq) serpin B6 isoform X2 [K13963]
PRKCB (129015694): (RefSeq) protein kinase C beta type isoform X1 [K19662; EC 2.7.11.13]
PRKCG (129019849): (RefSeq) protein kinase C gamma type [K19663; EC 2.7.11.13]
COL3A1 (129031774): collagen type III alpha [K19720]

This pathway is Amoebiasis - Pongo pygmaeus (Bornean orangutan).
KEGG pathway ppyg05146
Class: Human Diseases > Infectious disease: parasitic
